Fatty acid beta-oxidation in Helianthus annuus

Class: Lipid metabolism. Proteins placed by automatic annotation (unreviewed entries).

Member: enoyl-CoA hydratase (EC 4.2.1.17); 3-hydroxybutyryl-CoA epimerase (EC 5.1.2.3); Delta(3)-Delta(2)-enoyl-CoA isomerase (EC 5.3.3.8). Genes: AIM1 (HannXRQ_Chr12g0355031, A0A251SYI3), MFPA (HannXRQ_Chr10g0318651, A0A251TR72), HannXRQ_Chr03g0061501 (A0A251V3G9)
  a (3S)-3-hydroxyacyl-CoA = a (2E)-enoyl-CoA + H2O [RHEA:16105]
  a 4-saturated-(3S)-3-hydroxyacyl-CoA = a (3E)-enoyl-CoA + H2O [RHEA:20724]
  (3S)-3-hydroxybutanoyl-CoA = (3R)-3-hydroxybutanoyl-CoA [RHEA:21760]
  a (3E)-enoyl-CoA = a 4-saturated (2E)-enoyl-CoA [RHEA:45228]
  a (3Z)-enoyl-CoA = a 4-saturated (2E)-enoyl-CoA [RHEA:45900]
Other members. Genes: ATDCI1 (HannXRQ_Chr05g0148171, A0A251UQ68)
